Glycerol degradation via glycerol kinase pathway in Pseudonocardia endophytica

Class: Polyol metabolism. Proteins placed by automatic annotation (unreviewed entries).

Sub-pathway: sn-glycerol 3-phosphate from glycerol
Step 1 of 1: glycerol kinase (EC 2.7.1.30). Genes: glpK (EV378_1504, A0A4R1HSR2)
  glycerol + ATP = sn-glycerol 3-phosphate + ADP + H(+) [RHEA:21644]
